Streptococcus sanguinis SK408R

Carbohydrate-active enzymes of this genome, by CAZy family (locus or protein name [GenBank protein]).
Taxonomy ID: 1305
Lineage: cellular organisms; Bacteria; Bacillati; Bacillota; Bacilli; Lactobacillales; Streptococcaceae; Streptococcus
Glycoside Hydrolases (GH) in 26 proteins; GlycosylTransferases (GT) in 35 proteins; Carbohydrate Esterases (CE) in 2 proteins; Carbohydrate-Binding Modules (CBM) in 12 proteins

GH1
  J1C90_09715 (AscB) [XTA83342.1]
  J1C90_08365 (LacG) [XTA83096.1]
  J1C90_09795 [XTA83357.1]
GH3
  J1C90_05045 [XTA84672.1]
GH8
  J1C90_10925 [XTA83575.1]
GH13
  J1C90_04850 [XTA84633.1]
  J1C90_08595 (TreC) [XTA83140.1]
GH23
  J1C90_05380 [XTA84736.1]
  J1C90_05805 [XTA82628.1]
GH25
  J1C90_04120 [XTA84490.1]
  J1C90_07620 [XTA82958.1]
GH32
  J1C90_02215 [XTA84126.1]
GH35
  J1C90_00355 [XTA83779.1]
  J1C90_10310 [XTA83456.1]
GH36
  J1C90_09630 [XTA83326.1]
GH70
  J1C90_02985 [XTA84272.1]
GH73
  J1C90_11430 [XTA83657.1]
  J1C90_05200 [XTA84702.1]
GH77
  J1C90_00550 (MalQ) [XTA83816.1]
GT1
  J1C90_06555 [XTA82758.1]
GT2
  J1C90_07550 [XTA82944.1]
  J1C90_00760 [XTA83857.1]
  J1C90_04100 [XTA84486.1]
  J1C90_09600 [XTA83320.1]
  J1C90_06565 [XTA82760.1]
  J1C90_10290 [XTA83452.1]
  J1C90_07585 [XTA82951.1]
  J1C90_10930 [XTA83576.1]
  J1C90_00755 [XTA83856.1]
GT2+GT4
  J1C90_07570 [XTA82948.1]
GT4
  J1C90_07860 [XTA83005.1]
  J1C90_07560 [XTA82946.1]
  J1C90_07865 [XTA83006.1]
  J1C90_04840 [XTA84631.1]
  J1C90_07555 [XTA82945.1]
  J1C90_04015 (GtfA) [XTA84469.1]
GT5
  J1C90_03675 (GlgA) [XTA84407.1]
GT8
  J1C90_07590 [XTA82952.1]
  J1C90_04020 (GtfB) [XTA84470.1]
  J1C90_03405 (fragment) [XTA84356.1]
GT8+GT8+GT101
  J1C90_03980 [XTA84462.1]
GT28
  J1C90_03140 [XTA84303.1]
GT35
  J1C90_00555 (GlgP) [XTA83817.1]
  J1C90_03680 [XTA84408.1]
GT51
  J1C90_09170 (Pbp1A) [XTA83238.1]
  J1C90_10960 (Pbp1B) [XTA83582.1]
  J1C90_00805 (Pbp2A) [XTA83866.1]
GT113
  J1C90_03985 [XTA84463.1]
GT119
  J1C90_07610 [XTA82956.1]
  J1C90_04190 [XTA84504.1]
GT131
  J1C90_00770 [XTA83859.1]
GTnc
  J1C90_07575 [XTA82949.1]
CE4
  J1C90_04590 [XTA84581.1]
CE9
  J1C90_09330 (NagA) [XTA83269.1]
CBM34+GH13
  J1C90_07310 [XTA82899.1]
CBM41+CBM41+CBM48+GH13
  J1C90_02205 [XTA84124.1]
CBM41+CBM48+GH13
  J1C90_07420 (PulA) [XTA82919.1]
CBM48+GH13
  J1C90_03660 (GlgB) [XTA84404.1]
CBM50
  J1C90_10185 [XTA83432.1]
  J1C90_00530 [XTA83812.1]
CBM50+GHnc
  J1C90_11725 (fragment) [XTA83713.1]
CBM66+GH32+CBM66
  J1C90_01710 [XTA84033.1]
CBM68+CBM48+GH13
  J1C90_00540 (PulA) [XTA83814.1]